Pathway: Nucleotide excision repair - Amycolatopsis acidiphila
KEGG pathway aacd03420
Organism: Amycolatopsis acidiphila (Prokaryotes > Bacteria > Actinomycetota > Amycolatopsis)
Projected from a reference pathway through KEGG orthologs, so not all of it need apply to this organism.
Class: Genetic Information Processing > Replication and repair

Genes
- mfd (LWP59_34070): transcription-repair coupling factor [K03723; EC 5.6.2.4]
- uvrA (LWP59_11815): excinuclease ABC subunit UvrA [K03701]
- uvrB (LWP59_11685): excinuclease ABC subunit B [K03702]
- uvrC (LWP59_21235): excinuclease ABC subunit UvrC [K03703]
- pcrA (LWP59_03610): DNA helicase PcrA [K03657; EC 5.6.2.4]
- LWP59_04920: ATP-dependent helicase [K03657; EC 5.6.2.4]
- LWP59_05275: ATP-dependent DNA helicase UvrD2 [K03657; EC 5.6.2.4]
- polA (LWP59_14760): DNA polymerase I [K02335; EC 2.7.7.7]
- ligA (LWP59_07265): NAD-dependent DNA ligase LigA [K01972; EC 6.5.1.2]
- LWP59_35715: DEAD/DEAH box helicase [K10843; EC 5.6.2.4]
